Thiamine diphosphate biosynthesis in Chordeiles acutipennis

Class: Cofactor biosynthesis. Proteins placed by automatic annotation (unreviewed entries).

Sub-pathway: thiamine diphosphate from thiamine
Step 1 of 1. Genes: Tpk1 (CHOACU_R02563, A0A7L0TY12)
  thiamine + UTP = thiamine diphosphate + UMP + H(+) [RHEA:79423]
